NAD(+) biosynthesis in Amycolatopsis jiangsuensis

Class: Cofactor biosynthesis. Proteins placed by automatic annotation (unreviewed entries).

Sub-pathway: iminoaspartate from L-aspartate (oxidase route)
Step 1 of 1: L-aspartate oxidase (EC 1.4.3.16). Genes: BJY18_002608 (A0A840ITK1)
  L-aspartate + O2 = iminosuccinate + H2O2 [RHEA:25876]

Sub-pathway: nicotinate D-ribonucleotide from nicotinate
Step 1 of 1: nicotinate phosphoribosyltransferase (EC 6.3.4.21). Genes: BJY18_006344 (A0A840J557)
  5-phospho-alpha-D-ribose 1-diphosphate + nicotinate + ATP + H2O = nicotinate beta-D-ribonucleotide + ADP + phosphate + diphosphate [RHEA:36163]

Sub-pathway: quinolinate from L-kynurenine
Step 2 of 3: kynureninase (EC 3.7.1.3). Genes: kynU (BJY18_006386, A0A840J1D6)
  L-kynurenine + H2O = anthranilate + L-alanine + H(+) [RHEA:16813]
  3-hydroxy-L-kynurenine + H2O = 3-hydroxyanthranilate + L-alanine + H(+) [RHEA:25143]

Sub-pathway: nicotinate D-ribonucleotide from quinolinate
Step 1 of 1: nicotinate-nucleotide diphosphorylase (carboxylating) (EC 2.4.2.19). Genes: BJY18_002607 (A0A840IVA6)
  nicotinate beta-D-ribonucleotide + CO2 + diphosphate = quinolinate + 5-phospho-alpha-D-ribose 1-diphosphate + 2 H(+) [RHEA:12733]

Sub-pathway: deamido-NAD(+) from nicotinate D-ribonucleotide
Step 1 of 1: nicotinate-nucleotide adenylyltransferase (EC 2.7.7.18). Genes: nadD (BJY18_007268, A0A840J7M9)
  nicotinate beta-D-ribonucleotide + ATP + H(+) = deamido-NAD(+) + diphosphate [RHEA:22860]

Sub-pathway: NAD(+) from deamido-NAD(+) (L-Gln route)
Step 1 of 1: NAD(+) synthase (glutamine-hydrolyzing) (EC 6.3.5.1). Genes: nadE (BJY18_003438, A0A840IW34)
  deamido-NAD(+) + L-glutamine + ATP + H2O = L-glutamate + AMP + diphosphate + NAD(+) + H(+) [RHEA:24384]

Not placed at a step:
Other members. Genes: BJY18_002609 (A0A840IW36)
